Organism: Lactuca sativa
Source: MapMan bin assignment (PLAZA 5.0)

Genes assigned to this bin (1):
- Lsat_1_v5_gn_6_13361

MapMan bin: Chromatin organisation > histone chaperone activities > FACT histone chaperone complex > component SPT16
Identifier: 12.2.2.1
Parent bin: Chromatin organisation > histone chaperone activities > FACT histone chaperone complex
